Protoheme biosynthesis in Achromobacter spanius

Class: Porphyrin-containing compound metabolism. Proteins placed by automatic annotation (unreviewed entries).

Sub-pathway: protoheme from protoporphyrin-IX
Step 1 of 1: protoporphyrin ferrochelatase (EC 4.98.1.1); coproporphyrin ferrochelatase (EC 4.99.1.9). Genes: hemH (CLM73_05105, A0A2S0I3E2)
  heme b + 2 H(+) = protoporphyrin IX + Fe(2+) [RHEA:22584]
  Fe-coproporphyrin III + 2 H(+) = coproporphyrin III + Fe(2+) [RHEA:49572]

Not placed at a step:
Other members. Genes: CLM73_08065 (A0A2S0I5M1)
